Organism: Pseudoalteromonas ruthenica. Proteins placed by automatic annotation (unreviewed entries).

Sub-pathway: L-seryl-tRNA(Sec) from L-serine and tRNA(Sec)
Step 1 of 1: serine--tRNA ligase (EC 6.1.1.11). Genes: serS (TW72_09595, A0A0F4PVM7)
  tRNA(Ser) + L-serine + ATP = L-seryl-tRNA(Ser) + AMP + diphosphate + H(+) [RHEA:12292]
  tRNA(Sec) + L-serine + ATP = L-seryl-tRNA(Sec) + AMP + diphosphate + H(+) [RHEA:42580]

Pathway: selenocysteinyl-tRNA(Sec) biosynthesis (aminoacyl-trna biosynthesis) in Pseudoalteromonas ruthenica.
